Aminoacyl-tRNA biosynthesis - Platalea leucorodia (Eurasian spoonbill)
KEGG pathway plec00970
Organism: Platalea leucorodia (Eurasian spoonbill) (Eukaryotes > Animals > Birds > Pelecaniformes)
Genes are placed on KEGG's reference pathway by orthology. The organism may not use every step.
Only part of this genome's gene assignments is listed here.
Class: Genetic Information Processing > Translation

[Reactions]
* L-Asparagine => L-Asparaginyl-tRNA(Asn). ATP + L-Asparagine + tRNA(Asn) <=> AMP + Diphosphate + L-Asparaginyl-tRNA(Asn) (R03648, EC 6.1.1.22). Catalysed by asparaginyl-tRNA synthetase: NARS2 (309587181), LOC309601817 (309601817), LOC309602381 (309602381).
* L-Asparaginyl-tRNA(Asn) => L-Aspartyl-tRNA(Asn). L-Asparaginyl-tRNA(Asn) + L-Glutamate + Orthophosphate + ADP <=> L-Aspartyl-tRNA(Asn) + L-Glutamine + ATP + H2O (R04212, EC 6.3.5.6). Catalysed by aspartyl-tRNA(Asn)/glutamyl-tRNA(Gln) amidotransferase subunit B: GATB (309592676).
* L-Glutamine => Glutaminyl-tRNA. ATP + L-Glutamine + tRNA(Gln) <=> AMP + Diphosphate + Glutaminyl-tRNA (R03652, EC 6.1.1.18). Catalysed by glutaminyl-tRNA synthetase: QARS1 (309595102).
* Glutaminyl-tRNA => L-Glutamyl-tRNA(Gln). Glutaminyl-tRNA + L-Glutamate + Orthophosphate + ADP <=> L-Glutamyl-tRNA(Gln) + L-Glutamine + ATP + H2O (R03905, EC 6.3.5.7). Catalysed by aspartyl-tRNA(Asn)/glutamyl-tRNA(Gln) amidotransferase subunit B: GATB.
* L-Glutamate => L-Glutamyl-tRNA(Glu). tRNA(Glu) + L-Glutamate + ATP <=> L-Glutamyl-tRNA(Glu) + Diphosphate + AMP (R05578, EC 6.1.1.17). Catalysed by glutamyl-tRNA synthetase: EARS2 (309590745).
* O-Phosphoseryl-tRNA(Sec) => L-Selenocysteinyl-tRNA(Sec). O-Phosphoseryl-tRNA(Sec) + Selenophosphoric acid + H2O <=> L-Selenocysteinyl-tRNA(Sec) + 2 Orthophosphate (R08224, EC 2.9.1.2). Catalysed by O-phospho-L-seryl-tRNASec:L-selenocysteinyl-tRNA synthase: SEPSECS (309592524).
